Pathway: Fatty acid biosynthesis - Natronoglycomyces albus
KEGG pathway nav00061
Organism: Natronoglycomyces albus (Prokaryotes > Bacteria > Actinomycetota > Natronoglycomyces)
Derived from the reference map by orthology, which does not show that the pathway is active here.
Class: Metabolism > Lipid metabolism

## Fatty acid biosynthesis, initiation (module M00082, complete in this genome)
1) Acetyl-CoA <=> Malonyl-CoA. ATP + Acetyl-CoA + HCO3- <=> ADP + Orthophosphate + Malonyl-CoA (R00742, EC 6.4.1.2). Catalysed by acetyl-CoA carboxylase biotin carboxyl carrier protein: JQS30_11670; acetyl-CoA/propionyl-CoA/long-chain acyl-CoA carboxylase, biotin carboxylase, biotin carboxyl carrier protein: JQS30_14735; acetyl-CoA/propionyl-CoA carboxylase carboxyl transferase subunit: JQS30_10390.
2) Malonyl-CoA => Malonyl-[acyl-carrier protein]. Malonyl-CoA + Acyl-carrier protein <=> CoA + Malonyl-[acyl-carrier protein] (R01626, EC 2.3.1.39). Catalysed by [acyl-carrier-protein] S-malonyltransferase: JQS30_10370.
3) From the substrate of step 1: Acetyl-CoA => Acetyl-[acyl-carrier protein]. Reaction R01624. No gene is listed for this step.
4) Acetyl-[acyl-carrier protein] + Malonyl-[acyl-carrier protein] => Acetoacetyl-[acp]. Acetyl-[acyl-carrier protein] + Malonyl-[acyl-carrier protein] <=> Acetoacetyl-[acp] + CO2 + Acyl-carrier protein (R04355, EC 2.3.1.179). Catalysed by 3-oxoacyl-[acyl-carrier-protein] synthase II: JQS30_06215, JQS30_10385.
  Alternative to steps 3-4: Acetyl-CoA + Malonyl-[acyl-carrier protein] => Acetoacetyl-[acp]. Acetyl-CoA + Malonyl-[acyl-carrier protein] <=> Acetoacetyl-[acp] + CoA + CO2 (R10707, EC 2.3.1.180). Catalysed by 3-oxoacyl-[acyl-carrier-protein] synthase III: JQS30_08355, JQS30_10375.

## Further reactions
  Acetoacetyl-[acp] <=> (3R)-3-Hydroxybutanoyl-[acyl-carrier protein]. (3R)-3-Hydroxybutanoyl-[acyl-carrier protein] + NADP+ <=> Acetoacetyl-[acp] + NADPH + H+ (R04533, EC 1.1.1.100). Catalysed by 3-oxoacyl-[acyl-carrier protein] reductase: JQS30_08990, JQS30_12505, JQS30_13810, JQS30_15070.
  Butyryl-[acp] + Malonyl-[acyl-carrier protein] => 3-Oxohexanoyl-[acp]. Butyryl-[acp] + Malonyl-[acyl-carrier protein] <=> 3-Oxohexanoyl-[acp] + CO2 + Acyl-carrier protein (R04952, EC 2.3.1.179). Catalysed by 3-oxoacyl-[acyl-carrier-protein] synthase II: JQS30_06215, JQS30_10385.
  3-Oxohexanoyl-[acp] <=> (3R)-3-Hydroxyhexanoyl-[acyl-carrier protein]. (3R)-3-Hydroxyhexanoyl-[acyl-carrier protein] + NADP+ <=> 3-Oxohexanoyl-[acp] + NADPH + H+ (R04953, EC 1.1.1.100). Catalysed by 3-oxoacyl-[acyl-carrier protein] reductase: JQS30_08990, JQS30_12505, JQS30_13810, JQS30_15070.
  Hexanoyl-[acp] + Malonyl-[acyl-carrier protein] => 3-Oxooctanoyl-[acp]. Hexanoyl-[acp] + Malonyl-[acyl-carrier protein] <=> 3-Oxooctanoyl-[acp] + CO2 + Acyl-carrier protein (R04957, EC 2.3.1.179). Catalysed by 3-oxoacyl-[acyl-carrier-protein] synthase II: JQS30_06215, JQS30_10385.
  3-Oxooctanoyl-[acp] <=> (3R)-3-Hydroxyoctanoyl-[acyl-carrier protein]. (3R)-3-Hydroxyoctanoyl-[acyl-carrier protein] + NADP+ <=> 3-Oxooctanoyl-[acp] + NADPH + H+ (R04536, EC 1.1.1.100). Catalysed by 3-oxoacyl-[acyl-carrier protein] reductase: JQS30_08990, JQS30_12505, JQS30_13810, JQS30_15070.
  Octanoyl-[acp] + Malonyl-[acyl-carrier protein] => 3-Oxodecanoyl-[acp]. Octanoyl-[acp] + Malonyl-[acyl-carrier protein] <=> 3-Oxodecanoyl-[acp] + CO2 + Acyl-carrier protein (R04960, EC 2.3.1.179). Catalysed by 3-oxoacyl-[acyl-carrier-protein] synthase II: JQS30_06215, JQS30_10385.
  3-Oxodecanoyl-[acp] <=> (3R)-3-Hydroxydecanoyl-[acyl-carrier protein]. (3R)-3-Hydroxydecanoyl-[acyl-carrier protein] + NADP+ <=> 3-Oxodecanoyl-[acp] + NADPH (R04534, EC 1.1.1.100). Catalysed by 3-oxoacyl-[acyl-carrier protein] reductase: JQS30_08990, JQS30_12505, JQS30_13810, JQS30_15070.
  Decanoyl-[acp] + Malonyl-[acyl-carrier protein] => 3-Oxododecanoyl-[acp]. Decanoyl-[acp] + Malonyl-[acyl-carrier protein] <=> 3-Oxododecanoyl-[acp] + CO2 + Acyl-carrier protein (R04963, EC 2.3.1.179). Catalysed by 3-oxoacyl-[acyl-carrier-protein] synthase II: JQS30_06215, JQS30_10385.
  3-Oxododecanoyl-[acp] <=> (3R)-3-Hydroxydodecanoyl-[acyl-carrier protein]. (3R)-3-Hydroxydodecanoyl-[acyl-carrier protein] + NADP+ <=> 3-Oxododecanoyl-[acp] + NADPH + H+ (R04964, EC 1.1.1.100). Catalysed by 3-oxoacyl-[acyl-carrier protein] reductase: JQS30_08990, JQS30_12505, JQS30_13810, JQS30_15070.
  Dodecanoyl-[acyl-carrier protein] + Malonyl-[acyl-carrier protein] => 3-Oxotetradecanoyl-[acp]. Dodecanoyl-[acyl-carrier protein] + Malonyl-[acyl-carrier protein] <=> 3-Oxotetradecanoyl-[acp] + CO2 + Acyl-carrier protein (R04726, EC 2.3.1.179). Catalysed by 3-oxoacyl-[acyl-carrier-protein] synthase II: JQS30_06215, JQS30_10385.
  3-Oxotetradecanoyl-[acp] <=> (3R)-3-Hydroxytetradecanoyl-[acyl-carrier protein]. (3R)-3-Hydroxytetradecanoyl-[acyl-carrier protein] + NADP+ <=> 3-Oxotetradecanoyl-[acp] + NADPH + H+ (R04566, EC 1.1.1.100). Catalysed by 3-oxoacyl-[acyl-carrier protein] reductase: JQS30_08990, JQS30_12505, JQS30_13810, JQS30_15070.
  Tetradecanoyl-[acp] + Malonyl-[acyl-carrier protein] => 3-Oxohexadecanoyl-[acp]. Tetradecanoyl-[acp] + Malonyl-[acyl-carrier protein] <=> 3-Oxohexadecanoyl-[acp] + CO2 + Acyl-carrier protein (R04968, EC 2.3.1.179). Catalysed by 3-oxoacyl-[acyl-carrier-protein] synthase II: JQS30_06215, JQS30_10385.
  3-Oxohexadecanoyl-[acp] <=> (3R)-3-Hydroxypalmitoyl-[acyl-carrier protein]. (3R)-3-Hydroxypalmitoyl-[acyl-carrier protein] + NADP+ <=> 3-Oxohexadecanoyl-[acp] + NADPH + H+ (R04543, EC 1.1.1.100). Catalysed by 3-oxoacyl-[acyl-carrier protein] reductase: JQS30_08990, JQS30_12505, JQS30_13810, JQS30_15070.
  Hexadecanoic acid => Palmitoyl-CoA. ATP + Hexadecanoic acid + CoA <=> AMP + Palmitoyl-CoA + Diphosphate (R01280, EC 6.2.1.3). Catalysed by long-chain-fatty-acid---CoA ligase: JQS30_05160, JQS30_08305.
  Acyl-[acyl-carrier protein] + Malonyl-[acyl-carrier protein] => 3-Oxoacyl-[acyl-carrier protein]. Acyl-[acyl-carrier protein] + Malonyl-[acyl-carrier protein] <=> 3-Oxoacyl-[acyl-carrier protein] + CO2 + Acyl-carrier protein (R02768, EC 2.3.1.179). Catalysed by 3-oxoacyl-[acyl-carrier-protein] synthase II: JQS30_06215, JQS30_10385.
  3-Oxoacyl-[acyl-carrier protein] <=> (3R)-3-Hydroxyacyl-[acyl-carrier protein]. (3R)-3-Hydroxyacyl-[acyl-carrier protein] + NADP+ <=> 3-Oxoacyl-[acyl-carrier protein] + NADPH + H+ (R02767, EC 1.1.1.100). Catalysed by 3-oxoacyl-[acyl-carrier protein] reductase: JQS30_08990, JQS30_12505, JQS30_13810, JQS30_15070.
  Hexadecanoyl-[acp] + Malonyl-[acyl-carrier protein] => 3-Oxostearoyl-[acp]. Hexadecanoyl-[acp] + Malonyl-[acyl-carrier protein] <=> 3-Oxostearoyl-[acp] + Acyl-carrier protein + CO2 (R07762, EC 2.3.1.179). Catalysed by 3-oxoacyl-[acyl-carrier-protein] synthase II: JQS30_06215, JQS30_10385.
  3-Oxostearoyl-[acp] <=> (3R)-3-Hydroxyoctadecanoyl-[acyl-carrier protein]. 3-Oxostearoyl-[acp] + NADPH + H+ <=> (3R)-3-Hydroxyoctadecanoyl-[acyl-carrier protein] + NADP+ (R07763, EC 1.1.1.100). Catalysed by 3-oxoacyl-[acyl-carrier protein] reductase: JQS30_08990, JQS30_12505, JQS30_13810, JQS30_15070.
  Long-chain fatty acid => Long-chain acyl-CoA. ATP + Long-chain fatty acid + CoA <=> AMP + Diphosphate + Long-chain acyl-CoA (R00390, EC 6.2.1.3). Catalysed by long-chain-fatty-acid---CoA ligase: JQS30_05160, JQS30_08305.

## Other genes on the map
  JQS30_06210: hypothetical protein [K02078]
  JQS30_10380: acyl carrier protein [K02078]

## Modules complete in this genome
  beta-Oxidation, acyl-CoA synthesis (M00086)
  Fatty acid biosynthesis, initiation (M00082)
